Organism: Chlamydomonas reinhardtii
Source: MapMan bin assignment (MapMan 3, JGI v5.5)

Genes assigned to this bin (1):
- CHLRE_07g350400v5 (uncharacterized protein)

MapMan bin: cell > cycle > peptidylprolyl isomerase;misc > rhodanese
Parent bin: cell > cycle > peptidylprolyl isomerase;misc
